A KEGG organism pathway
Organism: Aquipluma nitroreducens (Prokaryotes > Bacteria > Bacteroidota > Aquipluma)
Genes are placed on KEGG's reference pathway by orthology. The organism may not use every step.

## Reactions
  beta-Alanine => Pantothenate. ATP + (R)-Pantoate + beta-Alanine <=> AMP + Diphosphate + Pantothenate (R02473, EC 6.3.2.1). Catalysed by pantoate--beta-alanine ligase: AQPE_2049.
  L-Aspartate => beta-Alanine. L-Aspartate <=> beta-Alanine + CO2 (R00489, EC 4.1.1.11). Catalysed by aspartate 1-decarboxylase: AQPE_2050.

The pathway described above: beta-Alanine metabolism - Aquipluma nitroreducens
KEGG pathway anf00410
Class: Metabolism > Metabolism of other amino acids
